EMBL GEMs Paenibacillus borealis DSM 13188: genome-scale metabolic model of Paenibacillus borealis DSM 13188
Built automatically with CarveMe from the RefSeq genome (Machado et al. 2018, PMID 30192979).

The model has 1777 reactions, 1240 metabolites and 1061 genes. Metabolites by compartment: cytosol 830, extracellular space 213, periplasm 197.
The model file names no subsystems; reactions are grouped by the subsystem or pathway that their identifiers have in BiGG, VMH, KEGG or MetaCyc, so a group may be only a fragment of its pathway.

Subsystems (reactions, genes):
- Exchange and demand reactions: 218, 0
- Transport, Inner Membrane: 126, 95
- Transport: 116, 165
- Cell Envelope Biosynthesis: 114, 53
- Cofactor and Prosthetic Group Biosynthesis: 111, 120
- Glycerophospholipid metabolism: 108, 17
- Alternate Carbon Metabolism: 103, 120
- Nucleotide Salvage Pathway: 100, 63
- Transport, Outer Membrane Porin: 89, 3
- Membrane Lipid Metabolism: 42, 20
- Transport, extracellular: 30, 23
- Murein Recycling: 29, 16
- Inorganic Ion Transport and Metabolism: 28, 17
- Purine and Pyrimidine Biosynthesis: 23, 26
- Glycolysis / Gluconeogenesis: 22, 38
- Tyrosine, Tryptophan, and Phenylalanine Metabolism: 22, 27
- Arginine and proline metabolism: 21, 23
- Methionine Metabolism: 21, 16
- Valine, leucine, and isoleucine metabolism: 19, 16
- Reactions with no subsystem: 19, 19
- Amino acids and related molecules: 15, 12
- Transport, Outer Membrane: 14, 3
- Nucleotides and nucleic acids: 14, 10
- Folate Metabolism: 14, 10
- Cysteine Metabolism: 13, 16
- Carbohydrates and related molecules: 13, 13
- Alanine and Aspartate Metabolism: 12, 14
- Histidine metabolism: 12, 15
- Threonine and Lysine Metabolism: 12, 20
- Oxidative Phosphorylation: 12, 24
- Pentose phosphate pathway: 12, 15
- Amino Acid Metabolism: 11, 10
- Citric Acid Cycle: 11, 14
- Murein Biosynthesis: 11, 6
- PHAs Metabolism: 10, 1
- Pyruvate metabolism: 9, 10
- Glycine and Serine Metabolism: 8, 13
- Phosphate and sulfur: 8, 3
- 4 hydroxyphenylacetate catabolism: 6, 4
- Vitamins and Cofactor Biosynthesis: 6, 6
- Xylan Metabolism: 6, 5
- Nucleotide Metabolism: 5, 4
- Methylglyoxal Metabolism: 5, 13
- Glutamate metabolism: 5, 6
- Glucan Metabolism: 5, 4
- Anaplerotic Reactions: 5, 7
- NAD Metabolism: 5, 3
- Aromatic Compounds Degradation, B Ketoadipate pathway: 4, 1
- Lipids: 4, 3
- TCA cycle: 4, 2
- Nitrogen metabolism: 4, 3
- Membrane bioenergetics: 4, 10
- Pyrimidine metabolism: 4, 3
- Fatty Acid Metabolism: 4, 0
- Valine, leucine and isoleucine degradation: 4, 4
- Galactose metabolism: 4, 3
- Glyoxylate and dicarboxylate metabolism: 4, 3
- Aromatic Acid Breakdown: 3, 2
- Fatty Acid Degradation: 3, 3
- Butanoate metabolism: 3, 2
- Starch metabolism: 3, 2
- Sulfur metabolism: 3, 2
- Starch and sucrose metabolism: 3, 5
- Glycine, serine and threonine metabolism: 3, 2
- Purine metabolism: 3, 3
- Pyrimidine catabolism: 3, 4
- Fatty acid activation: 3, 2
- Fructose and mannose metabolism: 3, 4
- Central Metabolism: 3, 5
- Fatty acid synthesis: 3, 2
- Mannan Metabolism: 3, 1
- Energy Metabolism: 3, 4
- Nucleotides: 2, 2
- Glycerolipid metabolism: 2, 3
- 1 2 Propanediol Catabolism: 2, 1
- ATP-driven transport: 2, 8
- Alternate Carbon and Nitrogen source, Amines and Polyamines Metabolism: 2, 1
- Aromatic Compound degradation: 2, 0
- Cellulose Metabolism: 2, 2
- Other Amino Acid Metabolism: 2, 2
- Secondary transporters: 2, 2
- Folate biosynthesis: 2, 2
- Riboflavin metabolism: 2, 4
- Glyoxylate Metabolism: 2, 2
- Calvin cycle/Pentose phosphate pathway: 2, 2
- Nitrite metabolism: 2, 2
- Tyrosine metabolism: 2, 3
- Laminarine Metabolism: 2, 3
- Biomass and maintenance functions: 2, 3
- Respiration: 2, 2
- Pentose and glucuronate interconversions: 2, 2
- Benzoate degradation: 1, 1
- Carbohydrate Metabolism: 1, 0
- Vitamins & Cofactor Biosynthesis: 1, 2
- Propanoate metabolism: 1, 1
- Coenzymes and prosthetic groups: 1, 0
- Purine metabolism (De novo): 1, 2
- Redox Metabolism: 1, 1
- UTP/CTP de novo Synthesis: 1, 1
- Iron uptake and metabolism: 1, 0
- One carbon pool by folate: 1, 1
- Glycogen Metabolism: 1, 1
- Glutathione metabolism: 1, 3
- Terpenoid backbone biosynthesis: 1, 0
- ICIT transport: 1, 0
- Fatty acid elongation: 1, 2
- Channel-type facilitator: 1, 5
- Inositol Metabolism: 1, 1
- Nicotinate and nicotinamide metabolism: 1, 1
- Other: 1, 0
- Nitrate Reduction Pathway: 1, 0
- Vitamin B6 metabolism: 1, 1
- Raffinose Metabolism: 1, 3
- Alternate Carbon source: 1, 2
- Carbon fixation: 1, 0
- PEP-dependent transporter: 1, 0
- Glycogen and sucrose metabolism: 1, 1
- Alanine, aspartate and glutamate metabolism: 1, 1
- Lipopolysaccharide biosynthesis: 1, 1
- Cofactor and Prosthetic Group Metabolism: 1, 3
- Glycine, serine, alanine, and threonine metabolism: 1, 1
- Thiamine metabolism: 1, 0
- Tryptophan metabolism: 1, 4
- Aminosugar metabolism: 1, 2
- Aromatic Compounds Degradation, Toluene Pathway: 1, 0

Biomass reaction Biomass reaction: 0.000215957 10-Formyltetrahydrofolate + 0.497466 L-Alanine + 0.000215957 S-Adenosyl-L-methionine + 0.286451 L-Arginine + 0.233442 L-Asparagine + 0.233442 L-Aspartate + 52.4155 ATP + 0.00504062 Calcium + 0.00504062 Chloride + 0.000557809 Coenzyme A + 9.68419e-05 Co2+ + 0.129292 CTP + 0.000686609 Cu2+ + 0.0886878 L-Cysteine + 0.0253397 DATP + 0.0261638 DCTP + 0.0261638 DGTP + 0.0253397 DTTP + 0.000215957 Flavin adenine dinucleotide oxidized + 0.00650293 Fe2+ + 0.00756142 Fe3+ + 0.254849 L-Glutamine + 0.254849 L-Glutamate + 0.59329 Glycine + 0.208303 GTP + 47.0666 H2O + 0.0917461 L-Histidine + 0.281354 L-Isoleucine + 0.189029 Potassium + 0.436303 L-Leucine + 0.332324 L-Lysine + 0.148832 L-Methionine + 0.00840103 Magnesium + 0.000215957 5,10-Methylenetetrahydrofolate + 0.000669178 Mn2+ + 9.68419e-05 Menaquinol 8 + 0.00177318 Nicotinamide adenine dinucleotide + 0.000432883 Nicotinamide adenine dinucleotide phosphate + 0.179414 L-Phenylalanine + 0.214074 L-Proline + 0.000215957 Pyridoxal 5'-phosphate + 0.000215957 Riboflavin + 0.208977 L-Serine + 0.004201 Sulfate + 0.000215957 5,6,7,8-Tetrahydrofolate + 0.000215957 Thiamine diphosphate + 0.245675 L-Threonine + 0.0550478 L-Tryptophan + 0.133541 L-Tyrosine + 0.0968419 Undecaprenyl-diphospho-N-acetylmuramoyl-(N-acetylglucosamine)-L-ala-D-glu-meso-2,6-diaminopimeloyl-D-ala-D-ala + 0.139553 UTP + 0.409798 L-Valine + 0.000330231 Zinc => 52.2462 ADP + 52.2462 H+ + 52.242 Phosphate + 0.749462 Diphosphate